Organism: Parasphingorhabdus halotolerans. Proteins placed by automatic annotation (unreviewed entries).

Member: UDP-N-acetylglucosamine diphosphorylase (EC 2.7.7.23); glucosamine-1-phosphate N-acetyltransferase (EC 2.3.1.157). Genes: glmU (HF685_03520, A0A6H2DJH5)
  N-acetyl-alpha-D-glucosamine 1-phosphate + UTP + H(+) = UDP-N-acetyl-alpha-D-glucosamine + diphosphate [RHEA:13509]
  alpha-D-glucosamine 1-phosphate + acetyl-CoA = N-acetyl-alpha-D-glucosamine 1-phosphate + CoA + H(+) [RHEA:13725]

Pathway: LPS lipid A biosynthesis (bacterial outer membrane biogenesis) in Parasphingorhabdus halotolerans.
